Organism: Methylobacter tundripaludum SV96. Proteins placed by automatic annotation (unreviewed entries).

Sub-pathway: 2-amino-4-hydroxy-6-hydroxymethyl-7,8-dihydropteridine diphosphate from 7,8-dihydroneopterin triphosphate
Step 3 of 4: dihydroneopterin aldolase (EC 4.1.2.25); 7,8-dihydroneopterin epimerase (EC 5.1.99.8). Genes: Mettu_1611 (G3IUZ1)
  7,8-dihydroneopterin = 6-hydroxymethyl-7,8-dihydropterin + glycolaldehyde [RHEA:10540]
  7,8-dihydroneopterin = 7,8-dihydromonapterin [RHEA:45328]

Sub-pathway: 7,8-dihydrofolate from 2-amino-4-hydroxy-6-hydroxymethyl-7,8-dihydropteridine diphosphate and 4-aminobenzoate
Step 1 of 2: dihydropteroate synthase (EC 2.5.1.15). Genes: Mettu_2918 (G3J247)
  (7,8-dihydropterin-6-yl)methyl diphosphate + 4-aminobenzoate = 7,8-dihydropteroate + diphosphate [RHEA:19949]
Step 2 of 2: tetrahydrofolate synthase (EC 6.3.2.17); dihydrofolate synthase (EC 6.3.2.12). Genes: Mettu_0892 (G3IQK7)
  (6S)-5,6,7,8-tetrahydrofolyl-(gamma-L-Glu)(n) + L-glutamate + ATP = (6S)-5,6,7,8-tetrahydrofolyl-(gamma-L-Glu)(n+1) + ADP + phosphate + H(+) [RHEA:10580]
  7,8-dihydropteroate + L-glutamate + ATP = 7,8-dihydrofolate + ADP + phosphate + H(+) [RHEA:23584]
  (6R)-5,10-methylenetetrahydrofolyl-(gamma-L-Glu)(n) + L-glutamate + ATP = (6R)-5,10-methylenetetrahydrofolyl-(gamma-L-Glu)(n+1) + ADP + phosphate + H(+) [RHEA:51912]
  10-formyltetrahydrofolyl-(gamma-L-Glu)(n) + L-glutamate + ATP = 10-formyltetrahydrofolyl-(gamma-L-Glu)(n+1) + ADP + phosphate + H(+) [RHEA:51904]

Sub-pathway: 5,6,7,8-tetrahydrofolate from 7,8-dihydrofolate
Step 1 of 1: dihydrofolate reductase (EC 1.5.1.3). Genes: Mettu_1997 (G3IX99)
  (6S)-5,6,7,8-tetrahydrofolate + NADP(+) = 7,8-dihydrofolate + NADPH + H(+) [RHEA:15009]

Not placed at a step:
Other members. Genes: Mettu_2457 (G3IRH7), Mettu_1610 (G3IUZ0)

Pathway: tetrahydrofolate biosynthesis (cofactor biosynthesis) in Methylobacter tundripaludum SV96.
